L-methionine biosynthesis via de novo pathway in Aspergillus minisclerotigenes

Class: Amino-acid biosynthesis. Proteins placed by automatic annotation (unreviewed entries).

Sub-pathway: L-homoserine from L-aspartate
Step 3 of 3: homoserine dehydrogenase (EC 1.1.1.3). Genes: BDV30DRAFT_230750 (A0A5N6IQ44), BDV30DRAFT_240760 (A0A5N6IX53)
  L-homoserine + NADP(+) = L-aspartate 4-semialdehyde + NADPH + H(+) [RHEA:15761]

Not placed at a step:
Other members. Genes: BDV30DRAFT_217301 (A0A5N6ISM9)
